Organism: Oryza glumaepatula
Source: PlantRegMap (part 6 of 6)
Method: promoter scan with the factor's binding motif, no further support

Genes with the motif in their promoter, continued:
EPlOGLuG00000000244 OGLUM02G27940 OGLUM04G10990 OGLUM07G17550 OGLUM03G24430 OGLUM03G30280 OGLUM07G08400 OGLUM05G08110 OGLUM10G07510 OGLUM04G12570 OGLUM10G16740 OGLUM07G00020 OGLUM02G30290 OGLUM03G41190 OGLUM08G01680 OGLUM02G21990 OGLUM09G13090 OGLUM01G12150 EPlOGLuG00000002010 OGLUM08G23120 OGLUM01G10990 OGLUM03G35070 OGLUM03G31870 OGLUM04G09520 OGLUM12G01410
OGLUM04G13140 OGLUM05G11180 OGLUM11G17650 OGLUM02G07580 OGLUM11G02130 OGLUM01G28870 OGLUM10G04710 OGLUM04G01380 OGLUM04G21430 OGLUM05G28100 OGLUM04G00900 OGLUM03G38420 OGLUM04G16170 OGLUM02G35660 OGLUM04G15080 OGLUM06G23180 OGLUM01G26550 OGLUM03G31250 OGLUM06G09210 OGLUM08G21810 OGLUM08G15220 OGLUM01G38750 OGLUM02G27520 OGLUM02G11380 OGLUM07G03000
OGLUM02G12910 OGLUM08G20330 OGLUM05G11800 OGLUM02G09100 OGLUM02G23020 OGLUM11G01390 OGLUM05G29190 OGLUM10G02810 OGLUM10G04190 OGLUM06G04280 OGLUM03G38020 OGLUM08G18790 OGLUM09G01650 OGLUM02G09540 OGLUM12G16370 OGLUM03G28380 OGLUM05G17810 OGLUM03G30910 OGLUM07G13820 OGLUM08G14320 OGLUM06G22390 OGLUM02G08420 OGLUM06G28400 OGLUM03G05340 OGLUM03G06900
OGLUM11G15260 OGLUM05G00490 OGLUM07G18240 OGLUM02G16780 OGLUM09G05800 OGLUM04G27840 OGLUM12G14640 OGLUM05G24830 OGLUM10G18240 OGLUM02G36760 OGLUM04G13270 OGLUM09G08590 OGLUM05G25950 OGLUM03G33120 OGLUM08G12990 OGLUM06G14650 OGLUM02G07850 OGLUM03G20940 OGLUM01G06530 OGLUM01G47950 OGLUM08G16410 OGLUM12G20280 OGLUM04G09900 OGLUM03G25300 OGLUM01G10070
OGLUM05G28620 OGLUM02G19500 OGLUM01G40720 OGLUM09G00160 OGLUM09G04160 OGLUM01G26840 OGLUM07G16120 OGLUM04G25830 OGLUM05G06640 OGLUM05G15230 OGLUM02G33340 OGLUM07G03890 OGLUM03G33710 OGLUM01G17390 EPlOGLuG00000000377 OGLUM02G07040 OGLUM12G00320 OGLUM07G05490 OGLUM07G02490 OGLUM08G21960 OGLUM12G15920 OGLUM01G41560 OGLUM08G18820 OGLUM02G34870 OGLUM07G04590
OGLUM11G09210 OGLUM02G03760 OGLUM01G26240 OGLUM04G14770 EPlOGLuG00000002799 OGLUM02G03290 OGLUM10G13930 OGLUM09G08260 OGLUM01G20780 OGLUM01G45090 OGLUM08G03040 OGLUM05G00300 OGLUM09G03180 OGLUM03G02190 OGLUM10G08420 OGLUM07G18220 OGLUM03G26830 OGLUM02G31110 OGLUM01G15560 OGLUM02G39390 OGLUM03G17600 OGLUM07G02750 OGLUM04G02640 OGLUM08G00280 OGLUM03G38400
OGLUM07G00120 OGLUM01G27200 OGLUM07G24200 OGLUM01G43110 OGLUM07G23960 OGLUM02G11720 OGLUM05G05920 OGLUM02G08190 OGLUM11G01670 OGLUM05G12760 OGLUM05G01900 OGLUM03G28200 OGLUM03G38180 OGLUM08G10880 OGLUM12G20740 EPlOGLuG00000001142 OGLUM03G12990 OGLUM08G21180 OGLUM01G29880 OGLUM01G38610 OGLUM07G04250 OGLUM08G16500 OGLUM06G22530 OGLUM07G26120 OGLUM03G22060
OGLUM05G16620 OGLUM01G14300 OGLUM05G24380 OGLUM12G20500 OGLUM05G25030 OGLUM11G03610 EPlOGLuG00000003558 OGLUM06G02430 OGLUM04G11170 OGLUM05G06530 OGLUM07G11740 OGLUM07G08090 OGLUM06G21610 OGLUM12G04110 OGLUM07G04630 OGLUM10G19090 OGLUM02G38200 OGLUM09G06040 OGLUM06G29440 OGLUM04G07690 OGLUM04G06420 OGLUM03G17110 OGLUM07G21840 OGLUM03G09880 OGLUM10G13580
OGLUM06G09060 OGLUM09G02480 OGLUM01G36520 OGLUM12G04210 OGLUM12G19880 OGLUM11G01120 OGLUM04G27170 OGLUM10G17360 OGLUM12G15700 OGLUM07G00520 OGLUM11G01430 EPlOGLuG00000000576 OGLUM05G15550 OGLUM10G09670 OGLUM06G06290 OGLUM09G00680 OGLUM03G20660 OGLUM03G09960 OGLUM11G13420 OGLUM02G30000 OGLUM04G15870 OGLUM02G00060 OGLUM01G25700 OGLUM05G26660 OGLUM05G05470
OGLUM01G11460 OGLUM01G11370 OGLUM06G12640 OGLUM05G03770 OGLUM04G13950 OGLUM02G06710 OGLUM10G01130 OGLUM09G03390 OGLUM04G10700 OGLUM10G01140 OGLUM01G38030 OGLUM12G09650 OGLUM06G07240 OGLUM03G34410 OGLUM03G07200 OGLUM08G07450 OGLUM02G29280 OGLUM08G06760 OGLUM05G20970 OGLUM11G05740 OGLUM02G08300 OGLUM05G13880 OGLUM01G13040 OGLUM08G09770 OGLUM02G12250
OGLUM05G10450 OGLUM09G01670 OGLUM11G13220 OGLUM06G10690 OGLUM08G19640 OGLUM08G09080 OGLUM10G02200 OGLUM10G16650 OGLUM07G06850 OGLUM10G14960 OGLUM01G18350 OGLUM12G21430 OGLUM07G20690 OGLUM04G25840 OGLUM09G20630 OGLUM07G13470 OGLUM02G31590 OGLUM06G23150 OGLUM02G32370 OGLUM05G27330 OGLUM08G07610 OGLUM06G29110 OGLUM01G15120 OGLUM01G27420 OGLUM08G25300
OGLUM08G16950 OGLUM11G22350 OGLUM02G20610 OGLUM05G17150 OGLUM08G10670 OGLUM05G15430 OGLUM02G05030 OGLUM12G09270 OGLUM11G20720 OGLUM01G06910 OGLUM08G01570 OGLUM07G15920 OGLUM02G29650 OGLUM10G08680 OGLUM12G10970 OGLUM01G49120 OGLUM04G09120 OGLUM05G09650 OGLUM08G15670 OGLUM02G19850 OGLUM01G25450 OGLUM06G16480 OGLUM07G24820 OGLUM01G35300 OGLUM09G10970
OGLUM04G29940 OGLUM12G16150 OGLUM01G45820 OGLUM10G07880 OGLUM02G24160 OGLUM03G39600 OGLUM04G23970 OGLUM01G02490 OGLUM02G01910 OGLUM04G29400 OGLUM02G24150 OGLUM03G33280 OGLUM04G00210 OGLUM04G14720 OGLUM02G05860 OGLUM08G15870 OGLUM04G05390 OGLUM03G08150 OGLUM09G20910 OGLUM01G04740 OGLUM09G06990 OGLUM12G19350 OGLUM01G40670 OGLUM03G25800 OGLUM03G27430
OGLUM10G09630 OGLUM04G26230 OGLUM07G08430 OGLUM03G30980 OGLUM08G05940 OGLUM02G21080 OGLUM05G20830 OGLUM01G24300 OGLUM01G36980 OGLUM05G26300 OGLUM01G45250 OGLUM02G04700 OGLUM01G25850 OGLUM05G18030 OGLUM05G25120 OGLUM08G20510 OGLUM01G09360 OGLUM06G24240 OGLUM09G08110 OGLUM08G24960 OGLUM02G08330 OGLUM08G08040 OGLUM07G09810 OGLUM06G28540 OGLUM01G49640
OGLUM10G14550 OGLUM10G04570 OGLUM01G33100 OGLUM05G17750 OGLUM03G24490 OGLUM06G28670 OGLUM01G24090 OGLUM03G20090 OGLUM06G11920 OGLUM01G34000 OGLUM10G08130 OGLUM10G05460 OGLUM07G10800 OGLUM10G02980 OGLUM07G26710 OGLUM01G10120 OGLUM02G27150 OGLUM02G31930 OGLUM03G07950 OGLUM06G28450 OGLUM04G25410 OGLUM03G00890 OGLUM02G00120 OGLUM04G26020 OGLUM01G10420
OGLUM11G13370 OGLUM09G18510 OGLUM05G11840 OGLUM08G13250 OGLUM04G17130 OGLUM07G00330 OGLUM05G17930 OGLUM04G23600 OGLUM07G00830 OGLUM02G35460 OGLUM09G08070 OGLUM03G36030 OGLUM07G03230 OGLUM03G16640 OGLUM09G20570 OGLUM08G02240 OGLUM06G23240 OGLUM11G19860 OGLUM12G09280 OGLUM04G14870 OGLUM05G18410 OGLUM10G08250 OGLUM10G15310 OGLUM10G18700 OGLUM01G46730
OGLUM07G06040 OGLUM06G19040 OGLUM12G11520 OGLUM12G09940 OGLUM01G02290 OGLUM06G07900 OGLUM03G40990 OGLUM12G13310 OGLUM01G04090 OGLUM03G10330 OGLUM04G11670 OGLUM11G07750 OGLUM04G05010 OGLUM05G27160 OGLUM01G17490 OGLUM06G20210 OGLUM01G15020 OGLUM10G11930 OGLUM04G16470 OGLUM11G19110 OGLUM09G15110 OGLUM03G01800 OGLUM12G03570 OGLUM04G06470 OGLUM04G02620
OGLUM11G00620 OGLUM10G10850 OGLUM06G29500 OGLUM07G23270 OGLUM01G09590 OGLUM11G00910 OGLUM06G18100 OGLUM03G11930 OGLUM08G11960 OGLUM06G08920 OGLUM11G01400 OGLUM11G07280 OGLUM12G15360 OGLUM02G38280 OGLUM12G20810 OGLUM07G12890 OGLUM02G24470 OGLUM08G00800 OGLUM07G04240 OGLUM12G15860 OGLUM01G12400 OGLUM03G03330 OGLUM09G08060 OGLUM02G34910 OGLUM06G19730
OGLUM01G03150 OGLUM02G23390 OGLUM04G08950 OGLUM04G08490 OGLUM02G16920 OGLUM06G28370 OGLUM03G25020 OGLUM02G39040 OGLUM02G18460 OGLUM01G01430 OGLUM03G27030 OGLUM03G36240 OGLUM09G08540 OGLUM10G18370 OGLUM07G04360 OGLUM10G11060 OGLUM03G09610 OGLUM08G13700 OGLUM02G10360 OGLUM09G00980 OGLUM03G14530 OGLUM05G02610 OGLUM05G21700 OGLUM05G08810 OGLUM02G12040
EPlOGLuG00000003187 OGLUM05G06560 OGLUM11G18870 OGLUM07G09140 OGLUM03G17480 OGLUM06G27920 OGLUM11G03960 OGLUM03G17810 OGLUM07G14670 OGLUM06G07430 OGLUM04G14230 OGLUM09G15640 OGLUM07G00570 OGLUM10G15790 OGLUM04G15280 OGLUM06G20470 OGLUM06G06570 OGLUM01G36490 OGLUM03G32030 OGLUM12G19000 OGLUM04G03960 OGLUM01G03940 OGLUM04G06200 OGLUM07G24060 OGLUM09G15600
OGLUM07G25400 OGLUM04G13340 OGLUM12G01540 OGLUM04G12100 OGLUM11G22680 OGLUM12G01640 OGLUM01G46720 OGLUM04G16850 OGLUM02G20320 OGLUM12G03800 OGLUM05G03550 OGLUM10G09170 OGLUM02G20650 OGLUM03G37660 OGLUM11G19670 OGLUM04G04450 OGLUM03G35390 OGLUM10G19670 OGLUM04G20360 OGLUM10G15240 OGLUM09G18610 OGLUM05G06770 EPlOGLuG00000000060 OGLUM11G09570 OGLUM11G02070
OGLUM11G22590 OGLUM03G13730 OGLUM07G08730 OGLUM05G16930 OGLUM05G16920 OGLUM02G20550 OGLUM07G00170 OGLUM05G15960 OGLUM05G29690 OGLUM05G21870 OGLUM05G13120 OGLUM04G15410 OGLUM02G30150 OGLUM03G21330 OGLUM09G04110 OGLUM07G07840 OGLUM02G02130 OGLUM05G18580 OGLUM06G07470 OGLUM07G07850 OGLUM11G02980 OGLUM04G18070 EPlOGLuG00000002652 OGLUM03G25910 OGLUM01G22810
OGLUM07G20100 OGLUM04G28380 OGLUM09G11380 OGLUM02G12950 OGLUM09G04410 OGLUM02G00630 OGLUM05G06720 OGLUM11G01180 OGLUM09G03150 OGLUM04G13740 OGLUM10G13790 OGLUM02G20760 OGLUM03G36150 OGLUM11G16330 OGLUM01G37630 OGLUM10G09610 OGLUM08G08910 OGLUM08G20890 OGLUM05G08130 OGLUM12G20190 OGLUM12G20420 OGLUM07G16630 OGLUM01G50240 OGLUM06G25980 OGLUM03G29500
EPlOGLuG00000000859 OGLUM05G26080 OGLUM01G11380 OGLUM08G01080 OGLUM03G39840 OGLUM04G13330 OGLUM12G21630 OGLUM11G01580 OGLUM01G05280 OGLUM03G13510 OGLUM02G36640 OGLUM05G20060 OGLUM05G27030 OGLUM05G22770 OGLUM11G13730 OGLUM08G02580 OGLUM03G38160 OGLUM07G03540 OGLUM03G13540 OGLUM03G09070 OGLUM07G26760 OGLUM12G15220 OGLUM06G24000 OGLUM02G12970 OGLUM02G01110
OGLUM08G24240 OGLUM05G08490 OGLUM04G19940 OGLUM07G14370 OGLUM08G03850 OGLUM04G29910 OGLUM07G06830 OGLUM04G02910 OGLUM11G20210 OGLUM07G24310 OGLUM04G07480 OGLUM03G24520 OGLUM09G10520 OGLUM01G25670 OGLUM04G10000 OGLUM07G05240 EPlOGLuG00000003424 OGLUM09G17560 OGLUM11G12430 OGLUM04G14600 OGLUM08G21820 OGLUM01G23750 OGLUM01G09710 OGLUM07G01290 OGLUM10G08480
OGLUM12G06110 OGLUM11G09100 OGLUM11G22490 OGLUM01G05750 OGLUM03G05660 OGLUM12G00620 OGLUM01G15480 OGLUM01G00490 OGLUM01G43610 OGLUM11G04680 EPlOGLuG00000002208 OGLUM05G06670 OGLUM03G17900 OGLUM09G18050 OGLUM12G20520 OGLUM03G20600 OGLUM04G21540 OGLUM08G12000 OGLUM12G17700 OGLUM01G40070 OGLUM04G07020 OGLUM09G08970 OGLUM11G15480 OGLUM02G30530 OGLUM12G21050
OGLUM03G34190 OGLUM08G07380 OGLUM01G49590 OGLUM02G18580 OGLUM08G06580 OGLUM08G15990 OGLUM09G19310 OGLUM05G01650 OGLUM01G14440 OGLUM06G05430 OGLUM07G04550 OGLUM05G07150 OGLUM01G33380 OGLUM06G01640 OGLUM02G26420 OGLUM01G20900 OGLUM01G17400 OGLUM01G15000 OGLUM01G15420 OGLUM07G05000 OGLUM12G19210 OGLUM10G13470 OGLUM03G39640 OGLUM08G17370 OGLUM01G04650
OGLUM09G20390 OGLUM03G23840 OGLUM06G04400 OGLUM02G09960 OGLUM01G18920 OGLUM02G34800 OGLUM01G12380 OGLUM07G18960 OGLUM12G15790 OGLUM01G48270 OGLUM04G25170 OGLUM03G39800 OGLUM11G16490 OGLUM02G32150 EPlOGLuG00000000632 OGLUM08G07670 OGLUM03G34640 OGLUM07G12590 OGLUM01G34380 OGLUM07G25920 OGLUM02G25920 OGLUM07G21020 OGLUM05G08600 OGLUM02G04810 OGLUM08G15530
OGLUM03G02900 OGLUM06G05630 OGLUM10G11220 OGLUM01G03870 OGLUM10G12340 OGLUM05G04710 OGLUM05G08320 OGLUM02G07720 OGLUM05G27170 OGLUM10G03780 EPlOGLuG00000001209 OGLUM05G18140 OGLUM07G26890 OGLUM07G04770 OGLUM04G11210 EPlOGLuG00000001974 OGLUM03G18190 OGLUM03G17350 OGLUM05G19100 OGLUM07G20600 OGLUM11G14540 OGLUM05G26310 OGLUM08G00950 OGLUM07G14540 OGLUM07G13680
OGLUM04G20040 OGLUM04G00160 OGLUM04G21880 OGLUM01G23790 OGLUM02G33300 OGLUM11G12700 OGLUM01G13300 OGLUM12G17160 OGLUM02G31450 OGLUM10G00270 OGLUM05G20600 OGLUM09G12970 OGLUM04G25220 OGLUM09G15510 OGLUM04G16440 OGLUM05G03600 OGLUM07G24470 OGLUM03G34230 OGLUM02G25800 EPlOGLuG00000002258 OGLUM05G18310 OGLUM08G21490 OGLUM04G06920 OGLUM05G14130 OGLUM12G19540
OGLUM01G26170 OGLUM01G44580 OGLUM02G37540 OGLUM07G23430 OGLUM05G22960 OGLUM01G28390 OGLUM06G11230 OGLUM06G01410 EPlOGLuG00000001193 OGLUM11G19430 OGLUM04G27040 OGLUM05G03260 OGLUM07G10340 OGLUM05G27990 OGLUM06G26340 OGLUM02G22880 OGLUM05G12280 OGLUM01G33030 OGLUM08G04660 OGLUM12G14280 OGLUM12G06480 OGLUM05G26630 OGLUM01G46760 OGLUM10G00100 OGLUM05G14360
OGLUM01G08720 OGLUM09G04670 OGLUM03G30400 OGLUM03G13180 OGLUM03G11470 OGLUM03G11980 OGLUM04G29510 OGLUM06G13080 OGLUM01G00110 OGLUM02G23660 OGLUM04G29860 OGLUM08G23490 OGLUM06G05810 OGLUM04G04280 OGLUM02G04440 OGLUM08G21260 OGLUM02G20140 OGLUM03G22510 OGLUM02G36110 OGLUM07G07510 OGLUM01G27580 OGLUM08G21330 OGLUM11G00310 OGLUM03G02810 OGLUM06G28550
OGLUM08G07010 OGLUM08G15170 OGLUM12G19260 OGLUM12G16090 OGLUM08G10510 OGLUM10G03690 OGLUM12G12650 OGLUM02G04960 OGLUM10G15170 OGLUM02G24090 OGLUM03G05000 OGLUM10G01310 OGLUM06G24820 OGLUM09G19620 OGLUM06G08790 OGLUM11G19590 OGLUM06G16820 OGLUM07G23950 OGLUM10G16970 OGLUM06G29680 OGLUM08G18670 OGLUM01G44480 OGLUM03G19800 OGLUM11G13570 OGLUM12G12260
OGLUM04G29060 OGLUM06G07750 OGLUM01G31770 OGLUM10G04740 OGLUM05G00830 OGLUM07G16010 OGLUM04G08870 OGLUM11G02570 OGLUM01G14200 OGLUM06G28680 OGLUM02G03850 OGLUM07G12720 OGLUM02G35190 OGLUM03G20290 OGLUM09G08990 OGLUM08G02470 OGLUM12G20510 OGLUM11G11780 OGLUM06G02750 OGLUM12G07320 OGLUM05G08030 OGLUM01G24630 OGLUM02G23970 OGLUM11G09040 OGLUM12G06590
OGLUM06G23070 OGLUM02G15110 OGLUM02G12130 EPlOGLuG00000000501 OGLUM07G25350 OGLUM12G10660 OGLUM06G10870 OGLUM09G17780 OGLUM07G04420 OGLUM08G03920 OGLUM07G09480 OGLUM01G05110 OGLUM07G23070 OGLUM07G18040 OGLUM07G25790 OGLUM02G24800 OGLUM01G29300 OGLUM01G14730 OGLUM12G19200 EPlOGLuG00000000999 OGLUM06G13810 OGLUM03G16070 OGLUM03G13240 OGLUM06G26510 OGLUM02G39640
OGLUM05G16350 OGLUM04G05800 OGLUM08G09130 OGLUM03G20160 OGLUM12G01680 OGLUM01G46910 OGLUM04G02580 OGLUM01G41550 OGLUM03G40440 OGLUM11G03450 OGLUM02G25460 EPlOGLuG00000002326 OGLUM09G13730 OGLUM01G08640 OGLUM04G27620 OGLUM09G06600 OGLUM01G36300 OGLUM08G04170 OGLUM05G04310 OGLUM08G18390 EPlOGLuG00000003405 OGLUM05G18460 OGLUM07G15560 OGLUM09G12930 EPlOGLuG00000002694
OGLUM07G20340 OGLUM07G18700 OGLUM01G11310 OGLUM06G11460 EPlOGLuG00000000515 OGLUM06G04110 OGLUM06G11680 OGLUM05G14870 EPlOGLuG00000003106 OGLUM06G03020 OGLUM04G19380 OGLUM01G23110 OGLUM01G16000 OGLUM02G10530 OGLUM06G22050 OGLUM03G38110 OGLUM03G35020 OGLUM05G20950 OGLUM05G12380 OGLUM10G12360 OGLUM03G04160 OGLUM01G10160 OGLUM03G41090 OGLUM06G11190 OGLUM03G26390
OGLUM11G18630 OGLUM09G09610 OGLUM07G07080 OGLUM10G19590 OGLUM07G09870 OGLUM09G05900 OGLUM02G15600 OGLUM08G15560 OGLUM07G23840 OGLUM03G05010 OGLUM01G47830 OGLUM01G00730 OGLUM04G20810 OGLUM04G13670 OGLUM11G08100 OGLUM04G07960 OGLUM02G03180 EPlOGLuG00000000252 OGLUM06G26090 OGLUM05G01230 OGLUM03G33530 OGLUM01G24790 OGLUM02G02630 OGLUM09G09750 OGLUM06G18760
OGLUM02G35450 OGLUM07G00140 OGLUM03G06840 OGLUM04G13260 OGLUM11G16150 OGLUM07G26080 OGLUM10G19690 OGLUM06G22620 OGLUM12G18340 OGLUM08G19070 OGLUM03G14470 OGLUM10G08620 OGLUM10G07490 OGLUM02G26230 OGLUM01G07590 OGLUM01G26680 OGLUM06G21900 OGLUM12G03690 OGLUM06G09000 OGLUM03G06330 OGLUM02G19320 OGLUM01G00680 OGLUM12G17300 OGLUM08G05780 OGLUM04G29230
OGLUM04G12630 OGLUM02G06730 OGLUM05G01860 OGLUM04G20280 OGLUM10G08330 OGLUM01G16180 OGLUM09G17440 OGLUM02G20480 OGLUM10G10160 OGLUM05G13890 OGLUM02G25420 OGLUM07G06170 OGLUM08G15960 OGLUM11G03210 OGLUM03G22450 OGLUM08G17440 OGLUM07G06880 OGLUM02G36740 OGLUM07G24510 OGLUM12G19850 OGLUM07G05850 OGLUM01G14410 OGLUM08G12340 OGLUM11G05440 OGLUM08G01340
OGLUM08G23040 OGLUM08G02670 OGLUM06G14150 OGLUM12G21530 OGLUM11G02120 OGLUM02G34860 OGLUM01G29740 OGLUM09G09840 OGLUM01G34930 OGLUM02G15090 OGLUM04G08000 OGLUM02G06860 OGLUM10G06550 OGLUM01G46190 OGLUM07G10850 OGLUM05G28460 OGLUM01G17230 OGLUM12G18290 OGLUM05G18490 OGLUM03G07650 OGLUM06G07800 OGLUM03G25290 OGLUM02G35420 OGLUM03G01610 OGLUM01G47200
OGLUM11G04980 EPlOGLuG00000000894 OGLUM02G25820 OGLUM01G44850 OGLUM06G16140 OGLUM01G49930 OGLUM12G00770 OGLUM02G23110 OGLUM09G10840 OGLUM09G16170 OGLUM01G00620 OGLUM08G07350 OGLUM02G17350 OGLUM05G24790 OGLUM01G14970 OGLUM01G24980 OGLUM05G04820 OGLUM12G17060 OGLUM03G39000 OGLUM07G24190 OGLUM07G22410 OGLUM04G16100 OGLUM09G13190 OGLUM01G09620 OGLUM06G04920
OGLUM03G04750 OGLUM12G21160 OGLUM02G09530 OGLUM02G35300 OGLUM10G14090 OGLUM02G01500 OGLUM03G38710 OGLUM02G27470 OGLUM01G24690 OGLUM07G04660 OGLUM05G25920 OGLUM09G18030 OGLUM05G23510 OGLUM01G41380 OGLUM01G35980 OGLUM05G07390 OGLUM04G20460 OGLUM12G06840 OGLUM11G08430 OGLUM12G17970 EPlOGLuG00000001356 OGLUM08G18380 OGLUM12G16400 OGLUM01G05530 OGLUM12G00460
OGLUM01G41780 OGLUM11G17640 OGLUM11G22940 OGLUM03G39680 OGLUM11G14960 OGLUM02G05870 OGLUM03G29140 OGLUM06G20100 OGLUM02G05480 OGLUM02G37060 OGLUM03G06080 OGLUM04G30300 OGLUM09G03170 OGLUM05G17320 OGLUM11G10190 OGLUM12G10270 OGLUM09G11200 OGLUM11G12130 OGLUM06G20570 OGLUM01G13140 OGLUM01G31140 OGLUM05G18880 OGLUM07G02400 OGLUM12G01040 OGLUM05G29240
OGLUM01G45470 OGLUM01G44770 OGLUM01G36020 OGLUM09G02940 OGLUM09G19540 OGLUM07G17300 OGLUM07G15730 OGLUM11G07150 OGLUM11G03540 OGLUM05G20790 OGLUM02G12590 OGLUM10G14140 OGLUM01G13540 OGLUM07G01900 OGLUM11G16790 OGLUM02G36840 OGLUM01G13130 OGLUM01G15800 OGLUM11G00790 OGLUM02G25060 OGLUM01G31020 OGLUM03G39160 OGLUM04G03640 OGLUM06G07650 OGLUM06G01510
OGLUM07G12420 OGLUM04G13120 OGLUM12G03110 OGLUM05G28940 OGLUM03G23140 OGLUM12G06330 OGLUM04G04700 OGLUM09G18730 OGLUM07G18750 EPlOGLuG00000000005 OGLUM06G22400 EPlOGLuG00000000994 OGLUM11G20640 OGLUM08G02400 OGLUM07G01320 OGLUM11G08600 OGLUM02G13910 OGLUM02G05430 OGLUM02G10790 OGLUM02G03340 OGLUM04G15000 OGLUM12G10430 OGLUM03G02780 OGLUM08G00250 OGLUM03G41270
OGLUM02G34120 OGLUM09G08560 OGLUM01G04870 OGLUM08G03610 OGLUM01G14900 OGLUM01G13510 EPlOGLuG00000000097 OGLUM02G03840 OGLUM06G22910 OGLUM02G37110 OGLUM01G31360 OGLUM10G15940 OGLUM03G35440 OGLUM03G36430 OGLUM07G18010 OGLUM04G26050 OGLUM12G15480 OGLUM06G28080 OGLUM06G09110 OGLUM11G04560 OGLUM07G02210 OGLUM01G29580 OGLUM03G33570 OGLUM10G10620 OGLUM09G17550
OGLUM02G36830 OGLUM03G19490 OGLUM06G25280 OGLUM02G34720 OGLUM08G04180 OGLUM01G49650 OGLUM02G35690 OGLUM07G02100 OGLUM01G42980 OGLUM11G14270 OGLUM01G39590 OGLUM05G28200 OGLUM10G18410 OGLUM04G11200 OGLUM09G04620 OGLUM05G28400 OGLUM05G14010 OGLUM03G34080 OGLUM01G28740 OGLUM03G17460 OGLUM08G09380 OGLUM02G08310 OGLUM02G37200 OGLUM08G21790 OGLUM01G49360
OGLUM01G25230 OGLUM04G17480 OGLUM04G06050 OGLUM09G00500 OGLUM02G10540 OGLUM06G15680 OGLUM01G47080 OGLUM05G06000 OGLUM04G03810 OGLUM10G06680 OGLUM07G19110 OGLUM06G10590 OGLUM10G12410 OGLUM05G17060 OGLUM04G16820 OGLUM03G13570 EPlOGLuG00000001072 OGLUM06G16770 OGLUM03G06640 OGLUM11G14970 OGLUM02G34420 OGLUM07G02630 OGLUM06G12610 OGLUM02G12200 OGLUM02G03300
OGLUM01G12910 OGLUM01G08120 OGLUM01G06760 OGLUM12G13440 OGLUM06G01670 OGLUM02G34130 OGLUM09G04430 OGLUM07G04380 OGLUM10G02280 OGLUM05G18130 OGLUM03G02270 OGLUM03G03150 OGLUM06G24020 OGLUM05G28080 OGLUM12G10620 OGLUM04G11940 OGLUM08G11680 OGLUM06G02890 OGLUM08G23390 OGLUM04G08310 OGLUM05G15700 OGLUM01G27040 OGLUM07G10970 OGLUM08G07890 OGLUM10G19310
OGLUM02G12860 OGLUM07G06740 OGLUM04G05630 OGLUM05G26760 OGLUM08G00440 OGLUM09G09250 OGLUM12G05770 OGLUM01G27490 OGLUM01G08330 OGLUM01G36860 OGLUM06G22080 OGLUM02G03630 OGLUM10G13160 OGLUM01G10380 OGLUM07G21580 OGLUM06G08490 OGLUM01G25600 OGLUM02G15010 OGLUM05G23070 OGLUM03G14700 OGLUM04G29530 OGLUM06G14210 OGLUM07G04030 OGLUM12G18740 OGLUM09G18000
OGLUM01G09860 OGLUM02G28730 OGLUM05G18470 OGLUM07G22610 OGLUM02G32620 OGLUM01G21570 OGLUM06G23950 OGLUM10G10100 OGLUM01G12820 OGLUM11G19660 OGLUM11G04630 OGLUM01G10650 OGLUM03G28500 OGLUM02G38430 OGLUM02G09070 OGLUM04G05510 OGLUM03G35960 OGLUM07G25850 OGLUM03G01130 OGLUM04G27480 EPlOGLuG00000001103 OGLUM02G26450 OGLUM08G00320 OGLUM01G13570 OGLUM06G07410
OGLUM05G25510 OGLUM01G02820 OGLUM01G49110 OGLUM10G17080 OGLUM06G08720 OGLUM02G38060 OGLUM05G22550 OGLUM12G04100 OGLUM08G22410 OGLUM04G28860 OGLUM07G13220 OGLUM11G06110 OGLUM02G37400 OGLUM06G10460 OGLUM02G16190 OGLUM07G22230 OGLUM04G13250 OGLUM11G16740 OGLUM07G06150 OGLUM02G00610 OGLUM09G17700 OGLUM02G38220 OGLUM05G26770 EPlOGLuG00000000289 OGLUM08G02060
OGLUM04G27710 OGLUM06G09960 OGLUM04G06370 OGLUM02G14010 OGLUM12G11990 OGLUM03G14890 OGLUM01G04040 OGLUM01G29560 OGLUM11G07720 OGLUM03G05540 OGLUM08G09850 OGLUM09G01030 OGLUM07G09250 OGLUM08G24770 OGLUM05G04940 OGLUM12G15020 OGLUM10G07900 OGLUM04G30420 OGLUM08G04740 OGLUM08G20060 OGLUM09G17360 OGLUM08G16320 OGLUM11G06990 OGLUM01G16400 OGLUM03G03930
OGLUM09G17730 OGLUM03G12500 OGLUM02G26200 OGLUM05G10390 OGLUM03G40550 OGLUM01G42430 OGLUM08G17000 OGLUM02G09450 OGLUM08G17590 OGLUM03G31280 OGLUM05G03280 OGLUM02G03680 OGLUM06G08540 OGLUM02G21230 OGLUM06G15370 OGLUM12G21830 OGLUM10G01200 OGLUM05G24970 OGLUM10G11170 OGLUM12G03560 OGLUM03G14430 OGLUM01G32220 OGLUM02G12240 OGLUM12G13150 OGLUM02G10930
OGLUM04G27160 OGLUM02G35230 OGLUM04G14850 OGLUM04G08100 OGLUM01G32980 OGLUM05G19130 OGLUM07G07580 OGLUM11G10910 OGLUM01G09300 OGLUM04G28140 OGLUM08G00210 OGLUM01G15320 OGLUM03G37620 OGLUM01G12030 OGLUM04G19490 OGLUM05G16720 OGLUM07G00430 OGLUM09G03070 OGLUM07G16870 OGLUM08G15510 OGLUM06G25220 OGLUM03G05170 OGLUM02G19150 OGLUM06G23040 OGLUM03G40970
OGLUM01G17780 OGLUM03G00710 OGLUM08G15580 OGLUM12G02190 OGLUM05G08270 OGLUM02G09130 OGLUM01G06110 OGLUM08G09790 OGLUM01G33310 OGLUM03G36670 OGLUM01G10460 OGLUM07G06440 OGLUM09G10230 OGLUM01G16640 OGLUM11G21350 OGLUM06G27140 OGLUM06G12250 OGLUM04G21690 OGLUM05G08750 OGLUM07G19850 OGLUM01G07790 OGLUM02G20010 OGLUM03G17990 OGLUM02G02600 OGLUM04G02260
OGLUM02G30310 OGLUM06G24080 OGLUM05G06550 OGLUM04G12950 OGLUM09G15780 OGLUM04G30110 OGLUM01G26250 OGLUM05G24810 OGLUM07G15130 OGLUM02G02460 OGLUM03G35310 OGLUM02G00330 OGLUM01G20860 OGLUM11G09940 OGLUM10G16380 OGLUM03G20650 OGLUM03G23880 OGLUM09G19580 OGLUM03G21070 OGLUM01G15570 OGLUM04G13470 OGLUM03G26500 OGLUM11G05330 OGLUM07G06460 OGLUM02G34320
OGLUM07G19710 OGLUM03G24770 OGLUM01G15040 OGLUM08G20170 OGLUM09G19140 OGLUM11G04620 OGLUM04G18740 OGLUM11G09250 OGLUM08G09970 OGLUM02G29370 OGLUM06G18520 OGLUM03G14870 OGLUM03G35720 OGLUM05G17090 OGLUM07G16060 OGLUM11G17450 OGLUM07G24580 OGLUM03G07910 OGLUM03G22680 OGLUM04G02570 OGLUM01G00880 OGLUM06G14700 OGLUM04G28650 OGLUM06G29190 OGLUM01G17020
OGLUM11G00320 OGLUM06G25200 OGLUM01G04190 OGLUM02G14700 OGLUM09G10360 OGLUM01G39190 OGLUM10G08060 OGLUM03G04830 OGLUM03G26220 EPlOGLuG00000003522 OGLUM02G30340 OGLUM01G37940 OGLUM01G15380 OGLUM06G21830 OGLUM07G16930 OGLUM03G35490 OGLUM06G19290 OGLUM07G18320 OGLUM05G12650 OGLUM01G36140 OGLUM03G40420 OGLUM02G23540 OGLUM05G13860 OGLUM06G21260 OGLUM10G08140
OGLUM03G02200 OGLUM01G40230 OGLUM01G46630 OGLUM06G09010 OGLUM08G08770 OGLUM11G22190 OGLUM01G25050 OGLUM05G21860 OGLUM01G18380 OGLUM08G03250 OGLUM09G02640 OGLUM02G05250 OGLUM02G01640 OGLUM11G15460 OGLUM08G16980 OGLUM11G21630 OGLUM01G37240 OGLUM02G11650 OGLUM03G35880 OGLUM12G14950 OGLUM04G12150 OGLUM06G01730 OGLUM10G10580 OGLUM06G26370 OGLUM06G12280
OGLUM05G28230 OGLUM09G16010 OGLUM09G16260 OGLUM01G04680 OGLUM08G09280 OGLUM09G17610 OGLUM10G13880 OGLUM09G04090 OGLUM07G05810 OGLUM05G14730 OGLUM09G17790 OGLUM08G10300 OGLUM05G11300 OGLUM06G18940 OGLUM10G05390 OGLUM01G06140 OGLUM12G03430 OGLUM02G02850 EPlOGLuG00000002350 OGLUM05G18540 OGLUM06G23080 OGLUM02G37150 OGLUM06G26580 OGLUM11G05280 OGLUM05G27140
OGLUM07G04300 OGLUM02G28060 OGLUM01G26130 OGLUM02G08340 OGLUM03G28900 OGLUM03G04610 OGLUM12G08530 OGLUM03G22690 OGLUM05G21590 OGLUM01G07230 OGLUM03G23950 OGLUM09G13900 OGLUM03G21540 OGLUM09G20050 OGLUM07G26920 OGLUM06G29050 OGLUM01G22370 OGLUM05G12570 OGLUM02G32580 OGLUM03G26780 OGLUM12G04090 OGLUM08G11840 OGLUM03G41470 OGLUM01G36600 OGLUM03G11000
OGLUM04G16360 OGLUM07G23820 OGLUM06G10830 OGLUM02G20800 OGLUM06G23850 OGLUM06G02840 OGLUM03G01720 OGLUM01G09950 OGLUM01G45610 OGLUM10G06580 OGLUM12G03680 OGLUM01G08950 OGLUM10G12730 OGLUM04G12790 OGLUM11G22820 OGLUM01G04410 OGLUM09G06430 OGLUM02G15890 OGLUM06G18830 OGLUM01G22860 OGLUM03G21730 OGLUM05G14440 OGLUM06G18320 OGLUM10G17920 OGLUM01G36040
OGLUM01G29320 OGLUM04G16690 OGLUM05G08880 OGLUM06G07100 OGLUM02G13500 OGLUM04G07470 OGLUM01G27170 OGLUM02G25070 OGLUM05G23350 OGLUM09G15170 OGLUM04G17080 OGLUM11G07310 OGLUM02G23900 OGLUM07G03700 OGLUM12G00610 OGLUM03G33890 OGLUM08G03500 OGLUM03G15450 OGLUM04G09600 OGLUM10G09870 OGLUM02G38920 OGLUM03G06050 OGLUM09G05470 OGLUM03G34210 OGLUM07G02180
EPlOGLuG00000001924 OGLUM03G32250 OGLUM02G25440 OGLUM02G03980 OGLUM09G13690 OGLUM04G08280 OGLUM02G04110 OGLUM11G11480 OGLUM01G43200 OGLUM05G28380 OGLUM06G14750 OGLUM01G00220 OGLUM04G16890 OGLUM02G01170 OGLUM11G21140 OGLUM05G03590 OGLUM01G44790 OGLUM01G47930 OGLUM11G04830 OGLUM02G13190 OGLUM07G07020 OGLUM11G20250 OGLUM01G46680 OGLUM11G12590 OGLUM03G14140
OGLUM02G20980 OGLUM11G20260 OGLUM08G03690 OGLUM02G02160 OGLUM08G08230 OGLUM04G20900 OGLUM06G20390 EPlOGLuG00000002714 OGLUM05G26720 OGLUM11G17060 OGLUM04G11080 OGLUM02G00140 OGLUM01G14460 OGLUM10G04270 OGLUM02G04400 OGLUM05G05300 OGLUM05G12410 OGLUM01G31210 OGLUM02G18170 OGLUM05G13990 OGLUM12G10180 OGLUM10G00170 OGLUM01G38460 OGLUM11G07600 OGLUM03G07260
OGLUM10G02110 OGLUM11G19680 OGLUM06G00160 OGLUM08G20280 OGLUM03G16530 OGLUM01G11040 OGLUM01G29820 OGLUM12G05520 OGLUM05G23180 OGLUM02G00510 OGLUM08G13980 OGLUM04G27910 OGLUM01G21870 OGLUM05G22390 OGLUM06G20730 OGLUM03G30430 OGLUM02G36400 OGLUM06G00460 OGLUM06G19910 OGLUM03G32550 OGLUM03G24410 EPlOGLuG00000002781 OGLUM01G46230 OGLUM03G40520 OGLUM01G45600
OGLUM01G47500 OGLUM03G00460 OGLUM03G38900 OGLUM05G08050 OGLUM07G06430 OGLUM03G14010 OGLUM11G04080 OGLUM02G04560 OGLUM01G45910 OGLUM07G24300 OGLUM06G13240 OGLUM08G20950 OGLUM01G25020 OGLUM04G14560 OGLUM05G04580 OGLUM08G03150 OGLUM08G23880 OGLUM08G02810 OGLUM06G24760 OGLUM08G10680 OGLUM03G36330 OGLUM02G02250 OGLUM04G19090 OGLUM06G27380 OGLUM03G03630
OGLUM08G21170 OGLUM08G10740 OGLUM03G20070 OGLUM06G26520 OGLUM01G47900 OGLUM02G20700 OGLUM06G26960 OGLUM12G14630 OGLUM12G05480 OGLUM03G15980 OGLUM08G04890 OGLUM07G23360 OGLUM07G02640 OGLUM08G14720 EPlOGLuG00000000253 OGLUM01G38690 OGLUM03G41230 OGLUM09G07470 OGLUM03G03490 OGLUM02G06070 OGLUM02G38930 OGLUM11G21580 OGLUM08G24000 OGLUM06G25290 EPlOGLuG00000002871
OGLUM06G13530 OGLUM07G25090 OGLUM07G22570 OGLUM01G45960 OGLUM06G04560 OGLUM01G25810 OGLUM08G15800 OGLUM10G14800 OGLUM02G28440 OGLUM05G21040 OGLUM10G03330 OGLUM01G36440 OGLUM01G22700 EPlOGLuG00000003134 OGLUM12G15240 OGLUM01G17460 OGLUM02G24050 OGLUM06G27480 OGLUM03G05930 OGLUM02G18950 OGLUM09G18790 OGLUM05G26640 OGLUM09G09500 OGLUM01G22050 OGLUM03G29410
OGLUM05G16690 OGLUM04G25080 OGLUM03G13970 OGLUM06G19350 OGLUM03G37230 OGLUM04G25250 OGLUM08G07370 OGLUM06G04800 OGLUM01G48780 OGLUM07G19740 OGLUM01G27680 OGLUM10G00610 OGLUM07G20090 OGLUM08G23790 OGLUM02G39630 OGLUM03G24680 OGLUM08G03930 OGLUM08G09940 OGLUM02G02040 OGLUM02G30550 OGLUM05G25670 OGLUM01G29960 OGLUM06G10860 OGLUM12G18780 OGLUM12G18210
OGLUM03G15330 OGLUM09G07220 OGLUM10G07950 OGLUM09G05660 OGLUM06G19680 OGLUM02G27250 OGLUM12G06070 OGLUM02G38770 OGLUM02G20690 OGLUM12G20260 OGLUM04G00130 OGLUM09G00570 OGLUM07G22750 OGLUM01G27620 OGLUM07G06980 OGLUM02G00840 OGLUM08G06240 OGLUM02G36430 OGLUM09G09620 OGLUM06G24620 OGLUM06G10610 OGLUM03G25260 OGLUM02G00700 OGLUM03G36550 OGLUM11G05230
OGLUM05G15140 OGLUM07G23260 OGLUM11G07350 OGLUM01G00760 OGLUM06G23980 OGLUM08G10160 OGLUM09G02770 OGLUM06G27820 OGLUM02G09430 OGLUM04G06410 OGLUM04G12090 OGLUM01G13490 OGLUM01G06400 OGLUM09G14290 OGLUM06G18560 OGLUM09G14640 OGLUM03G18850 OGLUM05G28210 OGLUM05G01160 OGLUM12G21640 OGLUM05G12210 OGLUM06G28760 OGLUM05G13980 OGLUM07G23870 OGLUM07G22650
OGLUM04G03910 OGLUM05G23080 OGLUM06G04730 OGLUM08G10970 OGLUM03G36750 OGLUM01G21630 OGLUM02G36650 OGLUM03G40260 OGLUM06G01420 OGLUM01G43850 OGLUM03G33430 OGLUM07G17000 OGLUM12G18300 OGLUM11G15420 OGLUM07G11020 OGLUM02G36040 OGLUM12G07530 OGLUM12G12210 OGLUM04G00770 OGLUM10G10960 OGLUM12G17220 OGLUM02G13040 OGLUM09G01600 OGLUM12G18700 OGLUM03G15420
OGLUM02G07050 OGLUM03G20100 OGLUM05G16130 OGLUM05G07370 OGLUM03G25230 OGLUM07G03730 OGLUM02G22160 OGLUM10G13270 OGLUM02G28790 OGLUM02G30650 OGLUM03G30520 OGLUM07G21140 OGLUM02G07200 OGLUM03G00720 OGLUM09G15930 OGLUM08G22160 OGLUM07G01380 OGLUM02G23360 OGLUM04G29350 OGLUM02G16550 OGLUM06G25310 OGLUM01G41450 OGLUM05G19540 OGLUM11G03770 OGLUM05G13870
OGLUM03G17800 OGLUM12G12610 OGLUM06G19450 OGLUM01G20470 OGLUM11G14110 OGLUM03G06970 OGLUM09G00100 OGLUM02G00200 OGLUM09G01840 OGLUM01G38670 OGLUM02G22740 OGLUM10G19040 OGLUM06G24780 OGLUM02G20860 EPlOGLuG00000003163 OGLUM09G14370 OGLUM08G19000 OGLUM04G26840 OGLUM02G17240 OGLUM02G32020 OGLUM02G26850 OGLUM10G08840 OGLUM05G20880 OGLUM08G11470 OGLUM12G10380
OGLUM02G18560 OGLUM03G32520 OGLUM10G18130 OGLUM02G03190 OGLUM06G04880 OGLUM10G19930 OGLUM10G19110 OGLUM02G24900 OGLUM04G29300 OGLUM09G08930 OGLUM01G30830 OGLUM09G18040 OGLUM03G04980 OGLUM01G46350 OGLUM02G11900 OGLUM05G27200 OGLUM08G23280 OGLUM11G11050 OGLUM07G08910 OGLUM04G01320 OGLUM07G26980 OGLUM05G26560 OGLUM01G45300 OGLUM10G05740 OGLUM09G04290
OGLUM10G15410

Regulon: OGLUM09G21140 targets
